Fatty Acid Degradation in Thermus aquaticus Y51MC23
Subsystem of EMBL GEMs Thermus aquaticus Y51MC23, a genome-scale metabolic model of Thermus aquaticus Y51MC23. It holds 3 reactions and 4 genes.
The model file names no subsystems; reactions are grouped by the subsystem or pathway that their identifiers have in BiGG, VMH, KEGG or MetaCyc, so a group may be only a fragment of its pathway.

- Crotonoyl-CoA + H+ + Nicotinamide adenine dinucleotide - reduced -> Butanoyl-CoA + Nicotinamide adenine dinucleotide in the cytosol. Acyl-CoA dehydrogenase (butanoyl-CoA) (EC 1.3.99.2), encoded by WP_003045611.1 or WP_003046302.1.
- H+ + Trans-Hex-2-enoyl-CoA + Nicotinamide adenine dinucleotide - reduced -> Hexanoyl-CoA (n-C6:0CoA) + Nicotinamide adenine dinucleotide in the cytosol. Acyl-CoA dehydrogenase (hexanoyl-CoA) (EC 1.3.1.44), encoded by WP_003046302.1.
- ATP + Coenzyme A + Tetradecanoate (n-C14:0) -> AMP + Diphosphate + Tetradecanoyl-CoA (n-C14:0CoA) in the cytosol. Fatty acid  CoA ligase  tetradecanoate, encoded by WP_003045354.1 or WP_003046121.1.

Genes: WP_003045611.1, WP_003046302.1, WP_003045354.1, WP_003046121.1